Peroxisome - Prionailurus bengalensis (leopard cat)
KEGG pathway pbg04146
Organism: Prionailurus bengalensis (leopard cat) (Eukaryotes > Animals > Mammals > Carnivora)
Genes are placed on KEGG's reference pathway by orthology. The organism may not use every step.
Class: Cellular Processes > Transport and catabolism

Peroxisomes are essential organelles that play a key role in redox signalling and lipid homeostasis. They contribute to many crucial metabolic processes such as fatty acid oxidation, biosynthesis of ether lipids and free radical detoxification. The biogenesis of peroxisomes starts with the early peroxins PEX3, PEX16 and PEX19 and proceeds via several steps. The import of membrane proteins into peroxisomes needs PEX19 for recognition, targeting and insertion via docking at PEX3. Matrix proteins in the cytosol are recognized by peroxisomal targeting signals (PTS) and transported to the docking complex at the peroxisomal membrane. Peroxisomes' deficiencies lead to severe and often fatal inherited peroxisomal disorders (PD). PDs are usually classified in two groups. The first group is disorders of peroxisome biogenesis which include Zellweger syndrome, and the second group is single peroxisomal enzyme deficiencies.

## Interactions and regulation (reference wiring, genes placed by orthology)
- PEX1 is linked to PEX6 (relation type not given).
- PEX6 is linked to PEX26 (relation type not given).
- PEX7 is linked to PEX5/PEX5L (relation type not given).
- PEX5/PEX5L is linked to PEX14 (relation type not given).
- PEX13 is linked to PEX14 (relation type not given).

## Genes
- IDH2 (122467554): isocitrate dehydrogenase [NADP], mitochondrial isoform X1 [K00031; EC 1.1.1.42]
- IDH1 (122481710): isocitrate dehydrogenase [NADP] cytoplasmic [K00031; EC 1.1.1.42]
- XDH (122497284): xanthine dehydrogenase/oxidase isoform X1 [K00106; EC 1.17.1.4, 1.17.3.2]
- ACOX3 (122479094): peroxisomal acyl-coenzyme A oxidase 3 isoform X1 [K00232; EC 1.3.3.6]
- ACOX1 (122486103): peroxisomal acyl-coenzyme A oxidase 1 isoform X1 [K00232; EC 1.3.3.6]
- DDO (122489864): D-aspartate oxidase isoform X1 [K00272; EC 1.4.3.1]
- DAO (122470339): D-amino-acid oxidase isoform X1 [K00273; EC 1.4.3.3]
- PIPOX (122485140): peroxisomal sarcosine oxidase [K00306; EC 1.5.3.1, 1.5.3.7]
- PAOX (122493419): peroxisomal N(1)-acetyl-spermine/spermidine oxidase [K00308; EC 1.5.3.13]
- PHYH (122472302): phytanoyl-CoA dioxygenase, peroxisomal isoform X1 [K00477; EC 1.14.11.18]
- CRAT (122474862): carnitine O-acetyltransferase isoform X1 [K00624; EC 2.3.1.7]
- GNPAT (122492748): dihydroxyacetone phosphate acyltransferase isoform X1 [K00649; EC 2.3.1.42]
- 122474312: bile acid-CoA:amino acid N-acyltransferase-like [K00659; EC 2.3.1.65, 3.1.2.27, 3.1.2.2]
- BAAT (122474485): bile acid-CoA:amino acid N-acyltransferase [K00659; EC 2.3.1.65, 3.1.2.27, 3.1.2.2]
- AGPS (122481503): alkyldihydroxyacetonephosphate synthase, peroxisomal isoform X1 [K00803; EC 2.5.1.26]
- AGXT (122481997): LOW QUALITY PROTEIN: serine--pyruvate aminotransferase [K00830; EC 2.6.1.44, 2.6.1.45, 2.6.1.51]
- MVK (122470352): mevalonate kinase isoform X1 [K00869; EC 2.7.1.36]
- MLYCD (122494530): malonyl-CoA decarboxylase, mitochondrial [K01578; EC 4.1.1.9]
- HMGCL (122482087): hydroxymethylglutaryl-CoA lyase, mitochondrial [K01640; EC 4.1.3.4]
- HMGCLL1 (122489645): 3-hydroxymethyl-3-methylglutaryl-CoA lyase, cytoplasmic isoform X1 [K01640; EC 4.1.3.4]
- AMACR (122494817): alpha-methylacyl-CoA racemase isoform X1 [K01796; EC 5.1.99.4]
- ACSL1 (122470661): long-chain-fatty-acid--CoA ligase 1 isoform X1 [K01897; EC 6.2.1.3]
- ACSL4 (122477533): long-chain-fatty-acid--CoA ligase 4 isoform X1 [K01897; EC 6.2.1.3]
- ACSL3 (122481834): long-chain-fatty-acid--CoA ligase 3 [K01897; EC 6.2.1.3]
- ACSL6 (122487118): long-chain-fatty-acid--CoA ligase 6 isoform X1 [K01897; EC 6.2.1.3]
- ACSL5 (122493250): long-chain-fatty-acid--CoA ligase 5 isoform X1 [K01897; EC 6.2.1.3]
- NUDT12 (122491816): NAD-capped RNA hydrolase NUDT12 [K03426; EC 3.6.1.22]
- NUDT13 (122492884): NAD(P)H pyrophosphatase NUDT13, mitochondrial isoform X1 [K03426; EC 3.6.1.22]
- CAT (122483692): catalase [K03781; EC 1.11.1.6]
- SOD2 (122490144): superoxide dismutase [Mn], mitochondrial [K04564; EC 1.15.1.1]
- 122467054: LOW QUALITY PROTEIN: superoxide dismutase [Cu-Zn]-like [K04565; EC 1.15.1.1]
- SOD1 (122491248): superoxide dismutase [Cu-Zn] [K04565; EC 1.15.1.1]
- ABCD1 (122477932): ATP-binding cassette sub-family D member 1 [K05675; EC 7.6.2.4]
- ABCD2 (122473136): ATP-binding cassette sub-family D member 2 [K05676; EC 7.6.2.4]
- ABCD3 (122480796): ATP-binding cassette sub-family D member 3 isoform X1 [K05677; EC 7.6.2.4]
- ABCD4 (122469320): lysosomal cobalamin transporter ABCD4 isoform X1 [K05678; EC 7.6.2.8]
- CROT (122487836): peroxisomal carnitine O-octanoyltransferase [K05940; EC 2.3.1.137]
- PEX2 (122495508): peroxin-2 [K06664; EC 2.3.2.27, 2.3.2.36]
- ACAA1 (122492159): 3-ketoacyl-CoA thiolase, peroxisomal [K07513; EC 2.3.1.16]
- EHHADH (122491648): peroxisomal bifunctional enzyme [K07514; EC 4.2.1.17, 1.1.1.35, 5.3.3.8]
- PECR (122481742): peroxisomal trans-2-enoyl-CoA reductase isoform X1 [K07753; EC 1.3.1.38]
- EPHX2 (122473878): bifunctional epoxide hydrolase 2 [K08726; EC 3.3.2.10, 3.1.3.76]
- SLC27A2 (122468660): very long-chain acyl-CoA synthetase [K08746; EC 6.2.1.-, 6.2.1.3]
- SCP2 (122480511): sterol carrier protein 2 [K08764; EC 2.3.1.176]
- ACOX2 (122487375): peroxisomal acyl-coenzyme A oxidase 2 [K10214; EC 1.17.99.3]
- 122468916: dehydrogenase/reductase SDR family member 4 [K11147; EC 1.1.-.-]
- PRDX5 (122483964): peroxiredoxin-5, mitochondrial [K11187; EC 1.11.1.24]
- HAO2 (122481021): hydroxyacid oxidase 2 isoform X1 [K11517; EC 1.1.3.15]
- HAO1 (122496557): hydroxyacid oxidase 1 [K11517; EC 1.1.3.15]
- ACOT8 (122467335): acyl-coenzyme A thioesterase 8 [K11992; EC 3.1.2.27]
- HACL1 (122492011): 2-hydroxyacyl-CoA lyase 1 isoform X1 [K12261; EC 4.1.2.63]
- HSD17B4 (122486641): peroxisomal multifunctional enzyme type 2 isoform X1 [K12405; EC 1.1.1.-, 4.2.1.107, 4.2.1.119]
- ECH1 (122494086): delta(3,5)-Delta(2,4)-dienoyl-CoA isomerase, mitochondrial [K12663; EC 5.3.3.21]
- DECR2 (122471929): peroxisomal 2,4-dienoyl-CoA reductase [(3E)-enoyl-CoA-producing] isoform X1 [K13237; EC 1.3.1.124]
- ECI2 (122489281): enoyl-CoA delta isomerase 2 isoform X1 [K13239; EC 5.3.3.8]
- NOS2 (122485185): LOW QUALITY PROTEIN: nitric oxide synthase, inducible [K13241; EC 1.14.13.39]
- PMVK (122476585): phosphomevalonate kinase isoform X1 [K13273; EC 2.7.4.2]
- PRDX1 (122480428): peroxiredoxin-1 [K13279; EC 1.11.1.24]
- GSTK1 (122488454): glutathione S-transferase kappa 1 [K13299; EC 2.5.1.18]
- PEX16 (122483749): peroxin-16 [K13335]
- PEX3 (122490045): peroxisomal biogenesis factor 3 [K13336]
- PEX19 (122476488): peroxin-19 [K13337]
- PEX1 (122487874): peroxisome biogenesis factor 1 isoform X1 [K13338; EC 3.6.4.-]
- PEX6 (122489530): peroxisome biogenesis factor 6 isoform X1 [K13339; EC 3.6.4.-]
- PEX26 (122473983): peroxin-26 [K13340]
- PEX7 (122490393): peroxin-7 [K13341]
- PEX5 (122472401): peroxisomal biogenesis factor 5 isoform X1 [K13342]
- PEX5L (122491700): PEX5-related protein isoform X1 [K13342]
- PEX14 (122482078): peroxisomal membrane protein PEX14 isoform X1 [K13343]
- PEX13 (122496884): peroxin-13 [K13344]
- PEX12 (122485235): peroxin-12 [K13345]
- PEX10 (122479821): peroxin-10 [K13346; EC 2.3.2.27]
- PXMP2 (122470086): peroxisomal membrane protein 2 [K13347]
- MPV17L2 (122487099): protein Mpv17 [K13348]
- MPV17 (122497334): protein Mpv17 [K13348]
- MPV17L (122471635): Mpv17-like protein [K13349]
- PXMP4 (122496360): peroxisomal membrane protein 4 [K13350]
- PEX11A (122467569): peroxin-11A [K13351]
- PEX11B (122481068): peroxin-11B [K13352]
- PEX11G (122488652): peroxin-11C [K13353]
- SLC25A17 (122472799): solute carrier family 25 (peroxisomal adenine nucleotide transporter), member 17 [K13354]
- NUDT19 (122494151): nucleoside diphosphate-linked moiety X motif 19 isoform X1 [K13355; EC 3.6.1.77]
- FAR2 (122472546): fatty acyl-CoA reductase 2 [K13356; EC 1.2.1.84]
- FAR1 (122483581): fatty acyl-CoA reductase 1 isoform X1 [K13356; EC 1.2.1.84]
- NUDT7 (122494489): peroxisomal coenzyme A diphosphatase NUDT7 isoform X1 [K17879; EC 3.6.1.77]
